Organism: Sphaerulina musiva SO2202. Proteins placed by automatic annotation (unreviewed entries).

Member: glutamate synthase (NADH) (EC 1.4.1.14). Genes: SEPMUDRAFT_147049 (M3DB44)
  2 L-glutamate + NAD(+) = L-glutamine + 2-oxoglutarate + NADH + H(+) [RHEA:13753]

Pathway: nitrogen metabolism (energy metabolism) in Sphaerulina musiva SO2202.
